L-lysine biosynthesis via AAA pathway in Roseicyclus persicicus

Class: Amino-acid biosynthesis. Proteins placed by automatic annotation (unreviewed entries).

Sub-pathway: L-lysine from L-alpha-aminoadipate (fungal route)
Step 3 of 3: saccharopine dehydrogenase (NAD(+), L-lysine-forming) (EC 1.5.1.7). Genes: HCU73_11615 (A0A7X6GZK4)
  L-saccharopine + NAD(+) + H2O = L-lysine + 2-oxoglutarate + NADH + H(+) [RHEA:12440]
